Arginine and proline metabolism - Photobacterium profundum
KEGG pathway ppr00330
Organism: Photobacterium profundum (Prokaryotes > Bacteria > other Gammaproteobacteria > Photobacterium)
Genes are placed on KEGG's reference pathway by orthology. The organism may not use every step.
Class: Metabolism > Amino acid metabolism

[Proline biosynthesis, glutamate => proline (module M00015, complete in this genome)]
(1) L-Glutamate => L-Glutamyl 5-phosphate. ATP + L-Glutamate <=> ADP + L-Glutamyl 5-phosphate (R00239, EC 2.7.2.11). Catalysed by glutamate 5-kinase: PLU1243 (PBPRA0839).
(2) L-Glutamyl 5-phosphate => L-Glutamate 5-semialdehyde. L-Glutamate 5-semialdehyde + Orthophosphate + NADP+ <=> L-Glutamyl 5-phosphate + NADPH + H+ (R03313, EC 1.2.1.41). Catalysed by glutamate-5-semialdehyde dehydrogenase: PBPRA0840.
(3) L-Glutamate 5-semialdehyde <=> (S)-1-Pyrroline-5-carboxylate. L-Glutamate 5-semialdehyde <=> (S)-1-Pyrroline-5-carboxylate + H2O (R03314). Non-enzymatic.
(4) (S)-1-Pyrroline-5-carboxylate <=> L-Proline. L-Proline + NADP+ <=> (S)-1-Pyrroline-5-carboxylate + NADPH + H+ (R01251, EC 1.5.1.2). Catalysed by pyrroline-5-carboxylate reductase: SO3354 (PBPRA3144).

[Proline degradation, proline => glutamate (module M00970, complete in this genome)]
(1) L-Proline => (S)-1-Pyrroline-5-carboxylate. L-Proline + Quinone <=> (S)-1-Pyrroline-5-carboxylate + Hydroquinone (R01253, EC 1.5.5.2). Catalysed by RHH-type transcriptional regulator, proline utilization regulon repressor / proline dehydrogenase / delta 1-pyrroline-5-carboxylate dehydrogenase: RSC3301 (PBPRB1999).
(2) (S)-1-Pyrroline-5-carboxylate <=> L-Glutamate 5-semialdehyde. L-Glutamate 5-semialdehyde <=> (S)-1-Pyrroline-5-carboxylate + H2O (R03314). Non-enzymatic.
(3) L-Glutamate 5-semialdehyde => L-Glutamate. L-Glutamate 5-semialdehyde + NADP+ + H2O <=> L-Glutamate + NADPH + H+ (R13148, EC 1.2.1.88). Catalysed by RHH-type transcriptional regulator, proline utilization regulon repressor / proline dehydrogenase / delta 1-pyrroline-5-carboxylate dehydrogenase: RSC3301.

[Arginine succinyltransferase pathway, arginine => glutamate (module M00879, partly present)]
(1) L-Arginine => N2-Succinyl-L-arginine. Succinyl-CoA + L-Arginine <=> CoA + N2-Succinyl-L-arginine (R00832, EC 2.3.1.109). Catalysed by arginine N-succinyltransferase: SF1479 (PBPRA0290).
(2) N2-Succinyl-L-arginine => N2-Succinyl-L-ornithine. N2-Succinyl-L-arginine + 2 H2O <=> N2-Succinyl-L-ornithine + CO2 + 2 Ammonia (R04189, EC 3.5.3.23). Catalysed by succinylarginine dihydrolase: ECS2451 (PBPRB0591).
(3) N2-Succinyl-L-ornithine => N-Succinyl-L-glutamate 5-semialdehyde. Reaction R04217. No gene is listed for this step.
(4) N-Succinyl-L-glutamate 5-semialdehyde => N-Succinyl-L-glutamate. N-Succinyl-L-glutamate 5-semialdehyde + NAD+ + H2O <=> N-Succinyl-L-glutamate + NADH + H+ (R05049, EC 1.2.1.71). Catalysed by succinylglutamic semialdehyde dehydrogenase: ASTD (PBPRA0291).
(5) N-Succinyl-L-glutamate => L-Glutamate. N-Succinyl-L-glutamate + H2O <=> L-Glutamate + Succinate (R00411, EC 3.5.1.96). Catalysed by succinylglutamate desuccinylase: SO2338 (PBPRA2153).

[Further reactions]
L-Arginine <=> Guanidinoacetate. L-Arginine + Glycine <=> L-Ornithine + Guanidinoacetate (R00565, EC 2.1.4.1). Catalysed by glycine amidinotransferase: AT (PBPRA0993).
(S)-1-Pyrroline-5-carboxylate <=> L-Proline. L-Proline + NAD+ <=> (S)-1-Pyrroline-5-carboxylate + NADH + H+ (R01248, EC 1.5.1.2). Catalysed by pyrroline-5-carboxylate reductase: SO3354.
4-Aminobutanoate => 4-Guanidinobutanoate. L-Arginine + 4-Aminobutanoate <=> L-Ornithine + 4-Guanidinobutanoate (R01989, EC 2.1.4.1). Catalysed by glycine amidinotransferase: AT.
Agmatine => N-Carbamoylputrescine. Agmatine + H2O <=> N-Carbamoylputrescine + Ammonia (R01416, EC 3.5.3.12). Catalysed by agmatine deiminase: PP0266 (PBPRB1916).
L-Aspartate 4-semialdehyde + Putrescine => Carboxyspermidine. Putrescine + L-Aspartate 4-semialdehyde + NADPH + H+ <=> Carboxyspermidine + H2O + NADP+ (R09079, EC 1.5.1.43). Catalysed by carboxynorspermidine synthase: RB1550 (PBPRA2229).
Carboxyspermidine => Spermidine. Carboxyspermidine <=> Spermidine + CO2 (R09081, EC 4.1.1.96). Catalysed by carboxynorspermidine decarboxylase: BP0731 (PBPRA2228).
Creatinine => N-Methylhydantoin. Creatinine + H2O <=> N-Methylhydantoin + Ammonia (R02922, EC 3.5.4.21). Catalysed by cytosine/creatinine deaminase: Y3946 (PBPRB1375).
L-Glutamate 5-semialdehyde => L-Glutamate. L-Glutamate 5-semialdehyde + NAD+ + H2O <=> L-Glutamate + NADH + H+ (R00245, EC 1.2.1.88). Catalysed by RHH-type transcriptional regulator, proline utilization regulon repressor / proline dehydrogenase / delta 1-pyrroline-5-carboxylate dehydrogenase: RSC3301.
(S)-1-Pyrroline-5-carboxylate => L-Glutamate. (S)-1-Pyrroline-5-carboxylate + NAD+ + 2 H2O <=> L-Glutamate + NADH + H+ (R00707, EC 1.2.1.88). Catalysed by RHH-type transcriptional regulator, proline utilization regulon repressor / proline dehydrogenase / delta 1-pyrroline-5-carboxylate dehydrogenase: RSC3301.
L-1-Pyrroline-3-hydroxy-5-carboxylate => Hydroxyproline. Hydroxyproline + NAD+ <=> L-1-Pyrroline-3-hydroxy-5-carboxylate + NADH + H+ (R03291, EC 1.5.1.2). Catalysed by pyrroline-5-carboxylate reductase: SO3354.
L-1-Pyrroline-3-hydroxy-5-carboxylate => Hydroxyproline. Hydroxyproline + NADP+ <=> L-1-Pyrroline-3-hydroxy-5-carboxylate + NADPH + H+ (R03293, EC 1.5.1.2). Catalysed by pyrroline-5-carboxylate reductase: SO3354.
L-4-Hydroxyglutamate semialdehyde => L-erythro-4-Hydroxyglutamate. L-erythro-4-Hydroxyglutamate + NADH + H+ <=> L-4-Hydroxyglutamate semialdehyde + NAD+ + H2O (R05051, EC 1.2.1.88). Catalysed by RHH-type transcriptional regulator, proline utilization regulon repressor / proline dehydrogenase / delta 1-pyrroline-5-carboxylate dehydrogenase: RSC3301.
L-erythro-4-Hydroxyglutamate => (4R)-4-Hydroxy-2-oxoglutarate. L-erythro-4-Hydroxyglutamate + 2-Oxoglutarate <=> (4R)-4-Hydroxy-2-oxoglutarate + L-Glutamate (R05052, EC 2.6.1.1). Catalysed by aspartate aminotransferase: ASPC-1 (PBPRB0692).
L-1-Pyrroline-3-hydroxy-5-carboxylate => L-erythro-4-Hydroxyglutamate. L-1-Pyrroline-3-hydroxy-5-carboxylate + NAD+ + 2 H2O <=> L-erythro-4-Hydroxyglutamate + NADH + H+ (R04444, EC 1.2.1.88). Catalysed by RHH-type transcriptional regulator, proline utilization regulon repressor / proline dehydrogenase / delta 1-pyrroline-5-carboxylate dehydrogenase: RSC3301.
L-1-Pyrroline-3-hydroxy-5-carboxylate => L-erythro-4-Hydroxyglutamate. L-1-Pyrroline-3-hydroxy-5-carboxylate + NADP+ + 2 H2O <=> L-erythro-4-Hydroxyglutamate + NADPH + H+ (R04445, EC 1.2.1.88). Catalysed by RHH-type transcriptional regulator, proline utilization regulon repressor / proline dehydrogenase / delta 1-pyrroline-5-carboxylate dehydrogenase: RSC3301.
1,3-Diaminopropane + L-Aspartate 4-semialdehyde => Carboxynorspermidine. 1,3-Diaminopropane + L-Aspartate 4-semialdehyde + NADPH + H+ <=> Carboxynorspermidine + H2O + NADP+ (R09080, EC 1.5.1.43). Catalysed by carboxynorspermidine synthase: RB1550.
Carboxynorspermidine => Norspermidine. Carboxynorspermidine <=> Norspermidine + CO2 (R09082, EC 4.1.1.96). Catalysed by carboxynorspermidine decarboxylase: BP0731.

[Modules complete in this genome]
Proline biosynthesis, glutamate => proline (M00015)
Proline degradation, proline => glutamate (M00970)
